Organism: Kerstersia gyiorum. Proteins placed by automatic annotation (unreviewed entries).

Sub-pathway: glycolate from 2-phosphoglycolate
Step 1 of 1: phosphoglycolate phosphatase (EC 3.1.3.18). Genes: AAV32_03155 (A0A171KWL1)
  2-phosphoglycolate + H2O = glycolate + phosphate [RHEA:14369]

Pathway: glycolate biosynthesis (organic acid metabolism) in Kerstersia gyiorum.
